Organism: Chelatococcus asaccharovorans. Proteins placed by automatic annotation (unreviewed entries).

Member: lipid IVA 3-deoxy-D-manno-octulosonic acid transferase (EC 2.4.99.12). Genes: C7450_108279 (A0A2V3U220)
  lipid IVA (E. coli) + CMP-3-deoxy-beta-D-manno-octulosonate = alpha-Kdo-(2->6)-lipid IVA (E. coli) + CMP + H(+) [RHEA:28066]

Pathway: LPS core biosynthesis (bacterial outer membrane biogenesis) in Chelatococcus asaccharovorans.
